One subsystem of 10093 (GEMsforTrophicLevels), a genome-scale metabolic model of Mus pahari: 170 reactions and 200 genes (part 2 of 2).

- 6,7-dihydro-5-oxo-LTB4 + H+ + NADPH <-> 6,7-dihydro-LTB4 + NADP+ in the endoplasmic reticulum. HMR_1155 (EC 1.14.14.1), encoded by LOC110331873 [MGP_PahariEiJ_G0012633] or LOC110329381 [MGP_PahariEiJ_G0013856] or LOC110318652 [MGP_PahariEiJ_G0014424] or LOC110328587 [MGP_PahariEiJ_G0015093] or LOC110328034 [MGP_PahariEiJ_G0015144] or LOC110328033 [MGP_PahariEiJ_G0015145] or LOC110334832 [MGP_PahariEiJ_G0020086] or LOC110334761 [MGP_PahariEiJ_G0020087] or LOC110334675 [MGP_PahariEiJ_G0020088] or MGP_PahariEiJ_G0020089 or MGP_PahariEiJ_G0020090 or LOC110334795 [MGP_PahariEiJ_G0020091] or LOC110334835 [MGP_PahariEiJ_G0020092] or LOC110334867 [MGP_PahariEiJ_G0020093] or LOC110334914 [MGP_PahariEiJ_G0020094] or LOC110334866 [MGP_PahariEiJ_G0020095] or LOC110335974 [MGP_PahariEiJ_G0020393] or LOC110335735 [MGP_PahariEiJ_G0020887] or LOC110336692 [MGP_PahariEiJ_G0021236] or LOC110313181 [MGP_PahariEiJ_G0024471] or LOC110312811 [MGP_PahariEiJ_G0024587] or MGP_PahariEiJ_G0024588 or MGP_PahariEiJ_G0024589 or LOC110320955 [MGP_PahariEiJ_G0027088] or LOC110323340 [MGP_PahariEiJ_G0028510] or LOC110323386 [MGP_PahariEiJ_G0028514] or LOC110322973 [MGP_PahariEiJ_G0028640] or MGP_PahariEiJ_G0028643 or LOC110323838 [MGP_PahariEiJ_G0028644]. PMID 9694844.
- 5-oxo-12(R)-hydroxy-eicosa-(8E,10E,14Z)-trienoyl-CoA + AMP + PPi <-> 6,7-dihydro-5-oxo-LTB4 + ATP + CoA in the endoplasmic reticulum. HMR_1159 (EC 6.2.1.3), encoded by Acsl5 [MGP_PahariEiJ_G0014571] or Acsbg1 [MGP_PahariEiJ_G0015099] or Acsl6 [MGP_PahariEiJ_G0017491] or Meikin [MGP_PahariEiJ_G0017492] or Acsbg2 [MGP_PahariEiJ_G0020781] or Acsl1 [MGP_PahariEiJ_G0021500] or Slc27a2 [MGP_PahariEiJ_G0025684] or Acsl3 [MGP_PahariEiJ_G0027550] or Acsl4 [MGP_PahariEiJ_G0032005]. PMID 9784915.
- 5-oxo-6-trans-LTB4 + H+ + NADPH <-> 6,7-dihydro-5-oxo-LTB4 + NADP+ in the peroxisome. HMR_1152, encoded by LOC110331873 [MGP_PahariEiJ_G0012633] or LOC110329381 [MGP_PahariEiJ_G0013856] or LOC110318652 [MGP_PahariEiJ_G0014424] or LOC110328587 [MGP_PahariEiJ_G0015093] or LOC110328034 [MGP_PahariEiJ_G0015144] or LOC110328033 [MGP_PahariEiJ_G0015145] or LOC110334832 [MGP_PahariEiJ_G0020086] or LOC110334761 [MGP_PahariEiJ_G0020087] or LOC110334675 [MGP_PahariEiJ_G0020088] or MGP_PahariEiJ_G0020089 or MGP_PahariEiJ_G0020090 or LOC110334795 [MGP_PahariEiJ_G0020091] or LOC110334835 [MGP_PahariEiJ_G0020092] or LOC110334867 [MGP_PahariEiJ_G0020093] or LOC110334914 [MGP_PahariEiJ_G0020094] or LOC110334866 [MGP_PahariEiJ_G0020095] or LOC110335974 [MGP_PahariEiJ_G0020393] or LOC110335735 [MGP_PahariEiJ_G0020887] or LOC110336692 [MGP_PahariEiJ_G0021236] or LOC110313181 [MGP_PahariEiJ_G0024471] or LOC110312811 [MGP_PahariEiJ_G0024587] or MGP_PahariEiJ_G0024588 or MGP_PahariEiJ_G0024589 or LOC110320955 [MGP_PahariEiJ_G0027088] or LOC110323340 [MGP_PahariEiJ_G0028510] or LOC110323386 [MGP_PahariEiJ_G0028514] or LOC110322973 [MGP_PahariEiJ_G0028640] or MGP_PahariEiJ_G0028643 or LOC110323838 [MGP_PahariEiJ_G0028644].
- 6,7-dihydro-5-oxo-LTB4 + H+ + NADPH <-> 6,7-dihydro-LTB4 + NADP+ in the peroxisome. HMR_1156 (EC 1.14.14.1), encoded by LOC110331873 [MGP_PahariEiJ_G0012633] or LOC110329381 [MGP_PahariEiJ_G0013856] or LOC110318652 [MGP_PahariEiJ_G0014424] or LOC110328587 [MGP_PahariEiJ_G0015093] or LOC110328034 [MGP_PahariEiJ_G0015144] or LOC110328033 [MGP_PahariEiJ_G0015145] or LOC110334832 [MGP_PahariEiJ_G0020086] or LOC110334761 [MGP_PahariEiJ_G0020087] or LOC110334675 [MGP_PahariEiJ_G0020088] or MGP_PahariEiJ_G0020089 or MGP_PahariEiJ_G0020090 or LOC110334795 [MGP_PahariEiJ_G0020091] or LOC110334835 [MGP_PahariEiJ_G0020092] or LOC110334867 [MGP_PahariEiJ_G0020093] or LOC110334914 [MGP_PahariEiJ_G0020094] or LOC110334866 [MGP_PahariEiJ_G0020095] or LOC110335974 [MGP_PahariEiJ_G0020393] or LOC110335735 [MGP_PahariEiJ_G0020887] or LOC110336692 [MGP_PahariEiJ_G0021236] or LOC110313181 [MGP_PahariEiJ_G0024471] or LOC110312811 [MGP_PahariEiJ_G0024587] or MGP_PahariEiJ_G0024588 or MGP_PahariEiJ_G0024589 or LOC110320955 [MGP_PahariEiJ_G0027088] or LOC110323340 [MGP_PahariEiJ_G0028510] or LOC110323386 [MGP_PahariEiJ_G0028514] or LOC110322973 [MGP_PahariEiJ_G0028640] or MGP_PahariEiJ_G0028643 or LOC110323838 [MGP_PahariEiJ_G0028644]. PMID 9694844.
- 5-oxo-12(R)-hydroxy-eicosa-(8E,10E,14Z)-trienoyl-CoA + AMP + PPi <-> 6,7-dihydro-5-oxo-LTB4 + ATP + CoA in the peroxisome. HMR_1160 (EC 6.2.1.3), encoded by Acsl5 [MGP_PahariEiJ_G0014571] or Acsbg1 [MGP_PahariEiJ_G0015099] or Acsl6 [MGP_PahariEiJ_G0017491] or Meikin [MGP_PahariEiJ_G0017492] or Acsbg2 [MGP_PahariEiJ_G0020781] or Acsl1 [MGP_PahariEiJ_G0021500] or Slc27a2 [MGP_PahariEiJ_G0025684] or Acsl3 [MGP_PahariEiJ_G0027550] or Acsl4 [MGP_PahariEiJ_G0032005]. PMID 9784915.
- 5-oxo-12(R)-hydroxy-eicosa-(8E,10E,14Z)-trienoyl-CoA + O2 -> 5-oxo-12(R)-hydroxy-eicosa-(2E,8E,10E,14Z)-tetraenoyl-CoA + H2O2 in the mitochondria. HMR_1161 (EC 1.3.3.6), encoded by Acox3 [MGP_PahariEiJ_G0016933] or Acox1 [MGP_PahariEiJ_G0018563]. PMID 7649996.
- 5-oxo-12(R)-hydroxy-eicosa-(2E,8E,10E,14Z)-tetraenoyl-CoA + H2O -> 3(S),12(R)-dihydroxy-5-oxo-eicosa-(8E,10E,14Z)-trienoyl-CoA in the mitochondria. HMR_1163 (EC 4.2.1.17), encoded by Echs1 [MGP_PahariEiJ_G0013836] and Ehhadh [MGP_PahariEiJ_G0016300] and Hadha [MGP_PahariEiJ_G0029329]. PMID 7649996.
- 3(S),12(R)-dihydroxy-5-oxo-eicosa-(8E,10E,14Z)-trienoyl-CoA + NAD+ -> 3,5-dioxo-12(R)-hydroxy-eicosa-(8E,10E,14Z)-trienoyl-CoA + H+ + NADH in the mitochondria. HMR_1165 (EC 1.1.1.35, 1.1.1.211), encoded by Hadh [MGP_PahariEiJ_G0027087] and Hadha [MGP_PahariEiJ_G0029329] and Hsd17b10 [MGP_PahariEiJ_G0032035]. PMID 7649996.
- 3,5-dioxo-12(R)-hydroxy-eicosa-(8E,10E,14Z)-trienoyl-CoA + CoA -> 3-oxo-10(R)-hydroxy-octadeca-(6E,8E,12Z)-trienoyl-CoA + acetyl-CoA in the mitochondria. HMR_1167 (EC 2.3.1.16, 1.1.1.211), encoded by Acaa2 [MGP_PahariEiJ_G0019131] and Hadhb [MGP_PahariEiJ_G0029328] and Hadha [MGP_PahariEiJ_G0029329]. PMID 7649996.
- 3-oxo-10(R)-hydroxy-octadeca-(6E,8E,12Z)-trienoyl-CoA + H2O -> 3-oxo-10(R)-hydroxy-octadeca-(6E,8E,12Z)-trienoate + CoA + H+ in the mitochondria. HMR_1170 (EC 3.1.2.2), encoded by LOC110323900 [MGP_PahariEiJ_G0028346] or Acot7 [MGP_PahariEiJ_G0029199] or MGP_PahariEiJ_G0029687 or LOC110324525 [MGP_PahariEiJ_G0029688] or LOC110324653 [MGP_PahariEiJ_G0029689] or LOC110324711 [MGP_PahariEiJ_G0029691] or LOC110324526 [MGP_PahariEiJ_G0029692]. PMID 11673457.
- 5-oxo-12(R)-hydroxy-eicosa-(8E,10E,14Z)-trienoyl-CoA + O2 -> 5-oxo-12(R)-hydroxy-eicosa-(2E,8E,10E,14Z)-tetraenoyl-CoA + H2O2 in the peroxisome. HMR_1162 (EC 1.3.3.6), encoded by Acox3 [MGP_PahariEiJ_G0016933] or Acox1 [MGP_PahariEiJ_G0018563]. PMID 7649996.
- 5-oxo-12(R)-hydroxy-eicosa-(2E,8E,10E,14Z)-tetraenoyl-CoA + H2O -> 3(S),12(R)-dihydroxy-5-oxo-eicosa-(8E,10E,14Z)-trienoyl-CoA in the peroxisome. HMR_1164 (EC 4.2.1.17), encoded by (LOC110333969 [MGP_PahariEiJ_G0019494] or Eci2 [MGP_PahariEiJ_G0019495]) and Ehhadh [MGP_PahariEiJ_G0016300] and Eci1 [MGP_PahariEiJ_G0023499] and Hadha [MGP_PahariEiJ_G0029329]. PMID 7649996.
- 3(S),12(R)-dihydroxy-5-oxo-eicosa-(8E,10E,14Z)-trienoyl-CoA + NAD+ -> 3,5-dioxo-12(R)-hydroxy-eicosa-(8E,10E,14Z)-trienoyl-CoA + H+ + NADH in the peroxisome. HMR_1166 (EC 1.1.1.35, 1.1.1.211), encoded by (MGP_PahariEiJ_G0015660 or MGP_PahariEiJ_G0015666) and Ehhadh [MGP_PahariEiJ_G0016300] and Hsd17b4 [MGP_PahariEiJ_G0018999]. PMID 7649996.
- 3,5-dioxo-12(R)-hydroxy-eicosa-(8E,10E,14Z)-trienoyl-CoA + CoA -> 3-oxo-10(R)-hydroxy-octadeca-(6E,8E,12Z)-trienoyl-CoA + acetyl-CoA in the peroxisome. HMR_1168 (EC 2.3.1.16), encoded by (MGP_PahariEiJ_G0015660 or MGP_PahariEiJ_G0015666) and Myo5b [MGP_PahariEiJ_G0019130]. PMID 7649996.
- 3-oxo-10(R)-hydroxy-octadeca-(6E,8E,12Z)-trienoyl-CoA + H2O -> 3-oxo-10(R)-hydroxy-octadeca-(6E,8E,12Z)-trienoate + CoA + H+ in the peroxisome. HMR_1171 (EC 3.1.2.2), encoded by LOC110323900 [MGP_PahariEiJ_G0028346] or Acot7 [MGP_PahariEiJ_G0029199] or MGP_PahariEiJ_G0029687 or LOC110324525 [MGP_PahariEiJ_G0029688] or LOC110324653 [MGP_PahariEiJ_G0029689] or LOC110324711 [MGP_PahariEiJ_G0029691] or LOC110324526 [MGP_PahariEiJ_G0029692]. PMID 11673457.
- 5-oxo-(6E)-12-epi-LTB4 <-> 5-oxo-12-HETE in the cytosol. HMR_1186, no gene assigned. PMID 1326548, 7929234.
- 5-oxo-(6E)-12-epi-LTB4 + H+ + NADPH <-> 6-trans-12-epi-LTB4 + NADP+ in the cytosol. HMR_1190 (EC 1.1.1.184), encoded by LOC110329855 [MGP_PahariEiJ_G0016685] or Cbr3 [MGP_PahariEiJ_G0016686] or LOC110325487 [MGP_PahariEiJ_G0030308]. PMID 9694844.
- 5-oxo-(6E)-12-epi-LTB4 + H+ + NADPH <-> 6-trans-12-epi-LTB4 + NADP+ in the mitochondria. HMR_1191 (EC 1.1.1.184), encoded by LOC110329855 [MGP_PahariEiJ_G0016685] or Cbr3 [MGP_PahariEiJ_G0016686] or LOC110325487 [MGP_PahariEiJ_G0030308]. PMID 9694844.
- 5-oxo-(6E)-12-epi-LTB4 + H+ + NADPH <-> 6-trans-12-epi-LTB4 + NADP+ in the peroxisome. HMR_1192 (EC 1.1.1.184), encoded by LOC110329855 [MGP_PahariEiJ_G0016685] or Cbr3 [MGP_PahariEiJ_G0016686] or LOC110325487 [MGP_PahariEiJ_G0030308]. PMID 9694844.
- 5-oxo-(6E)-12-epi-LTB4 + H+ + NADPH <-> 6,7-dihydro-5-oxo-12-epi-LTB4 + NADP+ in the cytosol. HMR_1193 (EC 1.14.14.1), encoded by LOC110331873 [MGP_PahariEiJ_G0012633] or LOC110329381 [MGP_PahariEiJ_G0013856] or LOC110318652 [MGP_PahariEiJ_G0014424] or LOC110328587 [MGP_PahariEiJ_G0015093] or LOC110328034 [MGP_PahariEiJ_G0015144] or LOC110328033 [MGP_PahariEiJ_G0015145] or LOC110334832 [MGP_PahariEiJ_G0020086] or LOC110334761 [MGP_PahariEiJ_G0020087] or LOC110334675 [MGP_PahariEiJ_G0020088] or MGP_PahariEiJ_G0020089 or MGP_PahariEiJ_G0020090 or LOC110334795 [MGP_PahariEiJ_G0020091] or LOC110334835 [MGP_PahariEiJ_G0020092] or LOC110334867 [MGP_PahariEiJ_G0020093] or LOC110334914 [MGP_PahariEiJ_G0020094] or LOC110334866 [MGP_PahariEiJ_G0020095] or LOC110335974 [MGP_PahariEiJ_G0020393] or LOC110335735 [MGP_PahariEiJ_G0020887] or LOC110336692 [MGP_PahariEiJ_G0021236] or LOC110313181 [MGP_PahariEiJ_G0024471] or LOC110312811 [MGP_PahariEiJ_G0024587] or MGP_PahariEiJ_G0024588 or MGP_PahariEiJ_G0024589 or LOC110320955 [MGP_PahariEiJ_G0027088] or LOC110323340 [MGP_PahariEiJ_G0028510] or LOC110323386 [MGP_PahariEiJ_G0028514] or LOC110322973 [MGP_PahariEiJ_G0028640] or MGP_PahariEiJ_G0028643 or LOC110323838 [MGP_PahariEiJ_G0028644]. PMID 9694844.
- 6,7-dihydro-12-epi-LTB4 + NADP+ <-> 6,7-dihydro-5-oxo-12-epi-LTB4 + H+ + NADPH in the cytosol. HMR_1197, no gene assigned.
- 5-oxo-12(S)-hydroxy-eicosa-(8E,10E,14Z)-trienoyl-CoA + AMP + PPi <-> 6,7-dihydro-5-oxo-12-epi-LTB4 + ATP + CoA in the cytosol. HMR_1200 (EC 6.2.1.3), encoded by Acsl5 [MGP_PahariEiJ_G0014571] or Acsbg1 [MGP_PahariEiJ_G0015099] or Acsl6 [MGP_PahariEiJ_G0017491] or Meikin [MGP_PahariEiJ_G0017492] or Acsbg2 [MGP_PahariEiJ_G0020781] or Acsl1 [MGP_PahariEiJ_G0021500] or Slc27a2 [MGP_PahariEiJ_G0025684] or Acsl3 [MGP_PahariEiJ_G0027550] or Acsl4 [MGP_PahariEiJ_G0032005]. PMID 9784915.
- 5-oxo-(6E)-12-epi-LTB4 + H+ + NADPH <-> 6,7-dihydro-5-oxo-12-epi-LTB4 + NADP+ in the mitochondria. HMR_1194 (EC 1.14.14.1), encoded by LOC110331873 [MGP_PahariEiJ_G0012633] or LOC110329381 [MGP_PahariEiJ_G0013856] or LOC110318652 [MGP_PahariEiJ_G0014424] or LOC110328587 [MGP_PahariEiJ_G0015093] or LOC110328034 [MGP_PahariEiJ_G0015144] or LOC110328033 [MGP_PahariEiJ_G0015145] or LOC110334832 [MGP_PahariEiJ_G0020086] or LOC110334761 [MGP_PahariEiJ_G0020087] or LOC110334675 [MGP_PahariEiJ_G0020088] or MGP_PahariEiJ_G0020089 or MGP_PahariEiJ_G0020090 or LOC110334795 [MGP_PahariEiJ_G0020091] or LOC110334835 [MGP_PahariEiJ_G0020092] or LOC110334867 [MGP_PahariEiJ_G0020093] or LOC110334914 [MGP_PahariEiJ_G0020094] or LOC110334866 [MGP_PahariEiJ_G0020095] or LOC110335974 [MGP_PahariEiJ_G0020393] or LOC110335735 [MGP_PahariEiJ_G0020887] or LOC110336692 [MGP_PahariEiJ_G0021236] or LOC110313181 [MGP_PahariEiJ_G0024471] or LOC110312811 [MGP_PahariEiJ_G0024587] or MGP_PahariEiJ_G0024588 or MGP_PahariEiJ_G0024589 or LOC110320955 [MGP_PahariEiJ_G0027088] or LOC110323340 [MGP_PahariEiJ_G0028510] or LOC110323386 [MGP_PahariEiJ_G0028514] or LOC110322973 [MGP_PahariEiJ_G0028640] or MGP_PahariEiJ_G0028643 or LOC110323838 [MGP_PahariEiJ_G0028644]. PMID 9694844.
- 6,7-dihydro-12-epi-LTB4 + NADP+ <-> 6,7-dihydro-5-oxo-12-epi-LTB4 + H+ + NADPH in the mitochondria. HMR_1198, no gene assigned.
- 5-oxo-12(S)-hydroxy-eicosa-(8E,10E,14Z)-trienoyl-CoA + AMP + PPi <-> 6,7-dihydro-5-oxo-12-epi-LTB4 + ATP + CoA in the mitochondria. HMR_1201 (EC 6.2.1.3), encoded by Acsl5 [MGP_PahariEiJ_G0014571] or Acsbg1 [MGP_PahariEiJ_G0015099] or Acsl6 [MGP_PahariEiJ_G0017491] or Meikin [MGP_PahariEiJ_G0017492] or Acsbg2 [MGP_PahariEiJ_G0020781] or Acsl1 [MGP_PahariEiJ_G0021500] or Slc27a2 [MGP_PahariEiJ_G0025684] or Acsl3 [MGP_PahariEiJ_G0027550] or Acsl4 [MGP_PahariEiJ_G0032005]. PMID 9784915.
- 5-oxo-(6E)-12-epi-LTB4 + H+ + NADPH <-> 6,7-dihydro-5-oxo-12-epi-LTB4 + NADP+ in the endoplasmic reticulum. HMR_1195 (EC 1.14.14.1), encoded by LOC110331873 [MGP_PahariEiJ_G0012633] or LOC110329381 [MGP_PahariEiJ_G0013856] or LOC110318652 [MGP_PahariEiJ_G0014424] or LOC110328587 [MGP_PahariEiJ_G0015093] or LOC110328034 [MGP_PahariEiJ_G0015144] or LOC110328033 [MGP_PahariEiJ_G0015145] or LOC110334832 [MGP_PahariEiJ_G0020086] or LOC110334761 [MGP_PahariEiJ_G0020087] or LOC110334675 [MGP_PahariEiJ_G0020088] or MGP_PahariEiJ_G0020089 or MGP_PahariEiJ_G0020090 or LOC110334795 [MGP_PahariEiJ_G0020091] or LOC110334835 [MGP_PahariEiJ_G0020092] or LOC110334867 [MGP_PahariEiJ_G0020093] or LOC110334914 [MGP_PahariEiJ_G0020094] or LOC110334866 [MGP_PahariEiJ_G0020095] or LOC110335974 [MGP_PahariEiJ_G0020393] or LOC110335735 [MGP_PahariEiJ_G0020887] or LOC110336692 [MGP_PahariEiJ_G0021236] or LOC110313181 [MGP_PahariEiJ_G0024471] or LOC110312811 [MGP_PahariEiJ_G0024587] or MGP_PahariEiJ_G0024588 or MGP_PahariEiJ_G0024589 or LOC110320955 [MGP_PahariEiJ_G0027088] or LOC110323340 [MGP_PahariEiJ_G0028510] or LOC110323386 [MGP_PahariEiJ_G0028514] or LOC110322973 [MGP_PahariEiJ_G0028640] or MGP_PahariEiJ_G0028643 or LOC110323838 [MGP_PahariEiJ_G0028644]. PMID 9694844.
- 5-oxo-12(S)-hydroxy-eicosa-(8E,10E,14Z)-trienoyl-CoA + AMP + PPi <-> 6,7-dihydro-5-oxo-12-epi-LTB4 + ATP + CoA in the endoplasmic reticulum. HMR_1202 (EC 6.2.1.3), encoded by Acsl5 [MGP_PahariEiJ_G0014571] or Acsbg1 [MGP_PahariEiJ_G0015099] or Acsl6 [MGP_PahariEiJ_G0017491] or Meikin [MGP_PahariEiJ_G0017492] or Acsbg2 [MGP_PahariEiJ_G0020781] or Acsl1 [MGP_PahariEiJ_G0021500] or Slc27a2 [MGP_PahariEiJ_G0025684] or Acsl3 [MGP_PahariEiJ_G0027550] or Acsl4 [MGP_PahariEiJ_G0032005]. PMID 9784915.
- 5-oxo-(6E)-12-epi-LTB4 + H+ + NADPH <-> 6,7-dihydro-5-oxo-12-epi-LTB4 + NADP+ in the peroxisome. HMR_1196 (EC 1.14.14.1), encoded by LOC110331873 [MGP_PahariEiJ_G0012633] or LOC110329381 [MGP_PahariEiJ_G0013856] or LOC110318652 [MGP_PahariEiJ_G0014424] or LOC110328587 [MGP_PahariEiJ_G0015093] or LOC110328034 [MGP_PahariEiJ_G0015144] or LOC110328033 [MGP_PahariEiJ_G0015145] or LOC110334832 [MGP_PahariEiJ_G0020086] or LOC110334761 [MGP_PahariEiJ_G0020087] or LOC110334675 [MGP_PahariEiJ_G0020088] or MGP_PahariEiJ_G0020089 or MGP_PahariEiJ_G0020090 or LOC110334795 [MGP_PahariEiJ_G0020091] or LOC110334835 [MGP_PahariEiJ_G0020092] or LOC110334867 [MGP_PahariEiJ_G0020093] or LOC110334914 [MGP_PahariEiJ_G0020094] or LOC110334866 [MGP_PahariEiJ_G0020095] or LOC110335974 [MGP_PahariEiJ_G0020393] or LOC110335735 [MGP_PahariEiJ_G0020887] or LOC110336692 [MGP_PahariEiJ_G0021236] or LOC110313181 [MGP_PahariEiJ_G0024471] or LOC110312811 [MGP_PahariEiJ_G0024587] or MGP_PahariEiJ_G0024588 or MGP_PahariEiJ_G0024589 or LOC110320955 [MGP_PahariEiJ_G0027088] or LOC110323340 [MGP_PahariEiJ_G0028510] or LOC110323386 [MGP_PahariEiJ_G0028514] or LOC110322973 [MGP_PahariEiJ_G0028640] or MGP_PahariEiJ_G0028643 or LOC110323838 [MGP_PahariEiJ_G0028644]. PMID 9694844.
- 6,7-dihydro-12-epi-LTB4 + NADP+ <-> 6,7-dihydro-5-oxo-12-epi-LTB4 + H+ + NADPH in the peroxisome. HMR_1199, no gene assigned.
- 5-oxo-12(S)-hydroxy-eicosa-(8E,10E,14Z)-trienoyl-CoA + AMP + PPi <-> 6,7-dihydro-5-oxo-12-epi-LTB4 + ATP + CoA in the peroxisome. HMR_1203 (EC 6.2.1.3), encoded by Acsl5 [MGP_PahariEiJ_G0014571] or Acsbg1 [MGP_PahariEiJ_G0015099] or Acsl6 [MGP_PahariEiJ_G0017491] or Meikin [MGP_PahariEiJ_G0017492] or Acsbg2 [MGP_PahariEiJ_G0020781] or Acsl1 [MGP_PahariEiJ_G0021500] or Slc27a2 [MGP_PahariEiJ_G0025684] or Acsl3 [MGP_PahariEiJ_G0027550] or Acsl4 [MGP_PahariEiJ_G0032005]. PMID 9784915.
- 5-oxo-12(S)-hydroxy-eicosa-(8E,10E,14Z)-trienoyl-CoA + O2 -> 5-oxo-12(S)-hydroxy-eicosa-(2E,8E,10E,14Z)-tetraenoyl-CoA + H2O2 in the mitochondria. HMR_1204 (EC 1.3.3.6), encoded by Acox3 [MGP_PahariEiJ_G0016933] or Acox1 [MGP_PahariEiJ_G0018563]. PMID 7649996.
- 5-oxo-12(S)-hydroxy-eicosa-(2E,8E,10E,14Z)-tetraenoyl-CoA + H2O -> 3(S),12(S)-dihydroxy-5-oxo-eicosa-(8E,10E,14Z)-trienoyl-CoA in the mitochondria. HMR_1206 (EC 4.2.1.17), encoded by Echs1 [MGP_PahariEiJ_G0013836] and Ehhadh [MGP_PahariEiJ_G0016300] and Hadha [MGP_PahariEiJ_G0029329]. PMID 7649996.
- 3(S),12(S)-dihydroxy-5-oxo-eicosa-(8E,10E,14Z)-trienoyl-CoA + NAD+ -> 3,5-dioxo-12(S)-hydroxy-eicosa-(8E,10E,14Z)-trienoyl-CoA + H+ + NADH in the mitochondria. HMR_1208 (EC 1.1.1.35, 1.1.1.211), encoded by Hadh [MGP_PahariEiJ_G0027087] and Hadha [MGP_PahariEiJ_G0029329] and Hsd17b10 [MGP_PahariEiJ_G0032035]. PMID 7649996.
- 3,5-dioxo-12(S)-hydroxy-eicosa-(8E,10E,14Z)-trienoyl-CoA + CoA -> 3-oxo-10(S)-hydroxy-octadeca-(6E,8E,12Z)-trienoyl-CoA + acetyl-CoA in the mitochondria. HMR_1210 (EC 2.3.1.16, 1.1.1.211), encoded by Acaa2 [MGP_PahariEiJ_G0019131] and Hadhb [MGP_PahariEiJ_G0029328] and Hadha [MGP_PahariEiJ_G0029329]. PMID 7649996.
- 3-oxo-10(S)-hydroxy-octadeca-(6E,8E,12Z)-trienoyl-CoA + H2O -> 3-oxo-10(S)-hydroxy-octadeca-(6E,8E,12Z)-trienoate + CoA + H+ in the mitochondria. HMR_1212 (EC 3.1.2.2), encoded by LOC110323900 [MGP_PahariEiJ_G0028346] or Acot7 [MGP_PahariEiJ_G0029199] or MGP_PahariEiJ_G0029687 or LOC110324525 [MGP_PahariEiJ_G0029688] or LOC110324653 [MGP_PahariEiJ_G0029689] or LOC110324711 [MGP_PahariEiJ_G0029691] or LOC110324526 [MGP_PahariEiJ_G0029692]. PMID 11673457.
- 5-oxo-12(S)-hydroxy-eicosa-(8E,10E,14Z)-trienoyl-CoA + O2 -> 5-oxo-12(S)-hydroxy-eicosa-(2E,8E,10E,14Z)-tetraenoyl-CoA + H2O2 in the peroxisome. HMR_1205 (EC 1.3.3.6), encoded by Acox3 [MGP_PahariEiJ_G0016933] or Acox1 [MGP_PahariEiJ_G0018563]. PMID 7649996.
- 5-oxo-12(S)-hydroxy-eicosa-(2E,8E,10E,14Z)-tetraenoyl-CoA + H2O -> 3(S),12(S)-dihydroxy-5-oxo-eicosa-(8E,10E,14Z)-trienoyl-CoA in the peroxisome. HMR_1207 (EC 4.2.1.17), encoded by (LOC110333969 [MGP_PahariEiJ_G0019494] or Eci2 [MGP_PahariEiJ_G0019495]) and Ehhadh [MGP_PahariEiJ_G0016300] and Eci1 [MGP_PahariEiJ_G0023499] and Hadha [MGP_PahariEiJ_G0029329]. PMID 7649996.
- 3(S),12(S)-dihydroxy-5-oxo-eicosa-(8E,10E,14Z)-trienoyl-CoA + NAD+ -> 3,5-dioxo-12(S)-hydroxy-eicosa-(8E,10E,14Z)-trienoyl-CoA + H+ + NADH in the peroxisome. HMR_1209 (EC 1.1.1.35, 1.1.1.211), encoded by (MGP_PahariEiJ_G0015660 or MGP_PahariEiJ_G0015666) and Ehhadh [MGP_PahariEiJ_G0016300] and Hsd17b4 [MGP_PahariEiJ_G0018999]. PMID 7649996.
- 3,5-dioxo-12(S)-hydroxy-eicosa-(8E,10E,14Z)-trienoyl-CoA + CoA -> 3-oxo-10(S)-hydroxy-octadeca-(6E,8E,12Z)-trienoyl-CoA + acetyl-CoA in the peroxisome. HMR_1211 (EC 2.3.1.16), encoded by (MGP_PahariEiJ_G0015660 or MGP_PahariEiJ_G0015666) and Myo5b [MGP_PahariEiJ_G0019130]. PMID 7649996.
- 3-oxo-10(S)-hydroxy-octadeca-(6E,8E,12Z)-trienoyl-CoA + H2O -> 3-oxo-10(S)-hydroxy-octadeca-(6E,8E,12Z)-trienoate + CoA + H+ in the peroxisome. HMR_1213 (EC 3.1.2.2), encoded by LOC110323900 [MGP_PahariEiJ_G0028346] or Acot7 [MGP_PahariEiJ_G0029199] or MGP_PahariEiJ_G0029687 or LOC110324525 [MGP_PahariEiJ_G0029688] or LOC110324653 [MGP_PahariEiJ_G0029689] or LOC110324711 [MGP_PahariEiJ_G0029691] or LOC110324526 [MGP_PahariEiJ_G0029692]. PMID 11673457.
- 20-COOH-10,11-dihydro-LTB4 + NADP+ -> 20-COOH-LTB4 + H+ + NADPH in the mitochondria. HMR_1245 (EC 1.1.1.184), encoded by LOC110329855 [MGP_PahariEiJ_G0016685] or Cbr3 [MGP_PahariEiJ_G0016686] or LOC110325487 [MGP_PahariEiJ_G0030308]. PMID 9862787, 8847485.
- 20-COOH-LTB4 + CoA + FAD + H2O + NAD+ -> 18-COOH-LTB4 + acetyl-CoA + FADH2 + H+ + NADH in the mitochondria. HMR_1247, no gene assigned.
- 20-COOH-LTB4 + ATP + CoA <-> 20-CoA-20-oxo-LTB4 + AMP + PPi in the mitochondria. HMR_1249 (EC 6.2.1.3), encoded by Acsl5 [MGP_PahariEiJ_G0014571] or Acsbg1 [MGP_PahariEiJ_G0015099] or Acsl6 [MGP_PahariEiJ_G0017491] or Meikin [MGP_PahariEiJ_G0017492] or Acsbg2 [MGP_PahariEiJ_G0020781] or Acsl1 [MGP_PahariEiJ_G0021500] or Slc27a2 [MGP_PahariEiJ_G0025684] or Acsl3 [MGP_PahariEiJ_G0027550] or Acsl4 [MGP_PahariEiJ_G0032005]. PMID 9784915.
- 20-CoA-20-oxo-LTB4 + O2 -> (18E)-20-oxo-20-CoA-LTB4 + H2O2 in the mitochondria. HMR_1253 (EC 1.3.3.6), encoded by Acox3 [MGP_PahariEiJ_G0016933] or Acox1 [MGP_PahariEiJ_G0018563]. PMID 12054595.
- (18E)-20-oxo-20-CoA-LTB4 + H2O -> 20-CoA-20-oxo-18r-hydroxy-LTB4 in the mitochondria. HMR_1255 (EC 4.2.1.17), encoded by Echs1 [MGP_PahariEiJ_G0013836] and Ehhadh [MGP_PahariEiJ_G0016300] and Hadha [MGP_PahariEiJ_G0029329]. PMID 12054595.
- 20-CoA-20-oxo-18r-hydroxy-LTB4 + NAD+ -> 18,20-dioxo-20-CoA-LTB4 + H+ + NADH in the mitochondria. HMR_1257 (EC 1.1.1.35, 1.1.1.211), encoded by Hadh [MGP_PahariEiJ_G0027087] and Hadha [MGP_PahariEiJ_G0029329] and Hsd17b10 [MGP_PahariEiJ_G0032035]. PMID 12054595.
- 18,20-dioxo-20-CoA-LTB4 + CoA -> 18-CoA-18-oxo-dinor-LTB4 + acetyl-CoA in the mitochondria. HMR_1259 (EC 2.3.1.16, 1.1.1.211), encoded by Acaa2 [MGP_PahariEiJ_G0019131] and Hadhb [MGP_PahariEiJ_G0029328] and Hadha [MGP_PahariEiJ_G0029329]. PMID 12054595.
- 18-CoA-18-oxo-dinor-LTB4 + H2O -> CoA + H+ + omega-carboxy-trinor-LTB4 in the mitochondria. HMR_1261 (EC 3.1.2.2), encoded by LOC110323900 [MGP_PahariEiJ_G0028346] or Acot7 [MGP_PahariEiJ_G0029199] or MGP_PahariEiJ_G0029687 or LOC110324525 [MGP_PahariEiJ_G0029688] or LOC110324653 [MGP_PahariEiJ_G0029689] or LOC110324711 [MGP_PahariEiJ_G0029691] or LOC110324526 [MGP_PahariEiJ_G0029692]. PMID 11673457.
- 20-COOH-10,11-dihydro-LTB4 + NADP+ -> 20-COOH-LTB4 + H+ + NADPH in the peroxisome. HMR_1246 (EC 1.1.1.184), encoded by LOC110329855 [MGP_PahariEiJ_G0016685] or Cbr3 [MGP_PahariEiJ_G0016686] or LOC110325487 [MGP_PahariEiJ_G0030308]. PMID 9862787, 8847485.
- 20-COOH-LTB4 + ATP + CoA <-> 20-CoA-20-oxo-LTB4 + AMP + PPi in the peroxisome. HMR_1251 (EC 6.2.1.3), encoded by Acsl5 [MGP_PahariEiJ_G0014571] or Acsbg1 [MGP_PahariEiJ_G0015099] or Acsl6 [MGP_PahariEiJ_G0017491] or Meikin [MGP_PahariEiJ_G0017492] or Acsbg2 [MGP_PahariEiJ_G0020781] or Acsl1 [MGP_PahariEiJ_G0021500] or Slc27a2 [MGP_PahariEiJ_G0025684] or Acsl3 [MGP_PahariEiJ_G0027550] or Acsl4 [MGP_PahariEiJ_G0032005]. PMID 9784915.
- 20-CoA-20-oxo-LTB4 + O2 -> (18E)-20-oxo-20-CoA-LTB4 + H2O2 in the peroxisome. HMR_1254 (EC 1.3.3.6), encoded by Acox3 [MGP_PahariEiJ_G0016933] or Acox1 [MGP_PahariEiJ_G0018563]. PMID 12054595.
- (18E)-20-oxo-20-CoA-LTB4 + H2O -> 20-CoA-20-oxo-18r-hydroxy-LTB4 in the peroxisome. HMR_1256 (EC 4.2.1.17), encoded by (LOC110333969 [MGP_PahariEiJ_G0019494] or Eci2 [MGP_PahariEiJ_G0019495]) and Ehhadh [MGP_PahariEiJ_G0016300] and Eci1 [MGP_PahariEiJ_G0023499] and Hadha [MGP_PahariEiJ_G0029329]. PMID 12054595.
- 20-CoA-20-oxo-18r-hydroxy-LTB4 + NAD+ -> 18,20-dioxo-20-CoA-LTB4 + H+ + NADH in the peroxisome. HMR_1258 (EC 1.1.1.35, 1.1.1.211), encoded by (MGP_PahariEiJ_G0015660 or MGP_PahariEiJ_G0015666) and Ehhadh [MGP_PahariEiJ_G0016300] and Hsd17b4 [MGP_PahariEiJ_G0018999]. PMID 12054595.
- 18,20-dioxo-20-CoA-LTB4 + CoA -> 18-CoA-18-oxo-dinor-LTB4 + acetyl-CoA in the peroxisome. HMR_1260 (EC 2.3.1.16), encoded by (MGP_PahariEiJ_G0015660 or MGP_PahariEiJ_G0015666) and Myo5b [MGP_PahariEiJ_G0019130]. PMID 12054595.
- 18-CoA-18-oxo-dinor-LTB4 + H2O -> CoA + H+ + omega-carboxy-trinor-LTB4 in the peroxisome. HMR_1262 (EC 3.1.2.2), encoded by LOC110323900 [MGP_PahariEiJ_G0028346] or Acot7 [MGP_PahariEiJ_G0029199] or MGP_PahariEiJ_G0029687 or LOC110324525 [MGP_PahariEiJ_G0029688] or LOC110324653 [MGP_PahariEiJ_G0029689] or LOC110324711 [MGP_PahariEiJ_G0029691] or LOC110324526 [MGP_PahariEiJ_G0029692]. PMID 11673457.
- 20-COOH-LTB4 + ATP + CoA <-> 20-CoA-20-oxo-LTB4 + AMP + PPi in the endoplasmic reticulum. HMR_1250 (EC 6.2.1.3), encoded by Acsl5 [MGP_PahariEiJ_G0014571] or Acsbg1 [MGP_PahariEiJ_G0015099] or Acsl6 [MGP_PahariEiJ_G0017491] or Meikin [MGP_PahariEiJ_G0017492] or Acsbg2 [MGP_PahariEiJ_G0020781] or Acsl1 [MGP_PahariEiJ_G0021500] or Slc27a2 [MGP_PahariEiJ_G0025684] or Acsl3 [MGP_PahariEiJ_G0027550] or Acsl4 [MGP_PahariEiJ_G0032005]. PMID 9784915.
- 10,11-dihydro-LTB4-CoA + AMP + PPi <-> 10,11-dihydro-LTB4 + ATP + CoA in the endoplasmic reticulum. HMR_1265 (EC 6.2.1.3), encoded by Acsl5 [MGP_PahariEiJ_G0014571] or Acsbg1 [MGP_PahariEiJ_G0015099] or Acsl6 [MGP_PahariEiJ_G0017491] or Meikin [MGP_PahariEiJ_G0017492] or Acsbg2 [MGP_PahariEiJ_G0020781] or Acsl1 [MGP_PahariEiJ_G0021500] or Slc27a2 [MGP_PahariEiJ_G0025684] or Acsl3 [MGP_PahariEiJ_G0027550] or Acsl4 [MGP_PahariEiJ_G0032005]. PMID 9784915.
- 10,11-dihydro-LTB4 + H+ + NADPH + O2 -> 20-OH-10,11-dihydro-LTB4 + H2O + NADP+ in the endoplasmic reticulum. HMR_1235 (EC 1.14.13.30), encoded by LOC110335465 [MGP_PahariEiJ_G0020392] or LOC110335974 [MGP_PahariEiJ_G0020393] or LOC110335957 [MGP_PahariEiJ_G0020395] or LOC110335956 [MGP_PahariEiJ_G0020396] or LOC110335593 [MGP_PahariEiJ_G0020401] or LOC110336552 [MGP_PahariEiJ_G0021671] or MGP_PahariEiJ_G0028643. PMID 9862787, 8244977.
- 20-OH-10,11-dihydro-LTB4 + H+ + NADPH + O2 -> 10,11-dihydro-20-dihydroxy-LTB4 + H2O + NADP+ in the endoplasmic reticulum. HMR_1237 (EC 1.14.13.30), encoded by LOC110335465 [MGP_PahariEiJ_G0020392] or LOC110335974 [MGP_PahariEiJ_G0020393] or LOC110335957 [MGP_PahariEiJ_G0020395] or LOC110335956 [MGP_PahariEiJ_G0020396] or LOC110335593 [MGP_PahariEiJ_G0020401] or LOC110336552 [MGP_PahariEiJ_G0021671] or MGP_PahariEiJ_G0028643. PMID 9862787, 8244977.
- 10,11-dihydro-20-dihydroxy-LTB4 + H+ + NADPH + O2 -> 10,11-dihydro-20-trihydroxy-LTB4 + H2O + NADP+ in the endoplasmic reticulum. HMR_1239 (EC 1.14.13.30), encoded by LOC110335465 [MGP_PahariEiJ_G0020392] or LOC110335974 [MGP_PahariEiJ_G0020393] or LOC110335957 [MGP_PahariEiJ_G0020395] or LOC110335956 [MGP_PahariEiJ_G0020396] or LOC110335593 [MGP_PahariEiJ_G0020401] or LOC110336552 [MGP_PahariEiJ_G0021671] or MGP_PahariEiJ_G0028643. PMID 9862787, 8244977.
- 10,11-dihydro-LTB4-CoA + O2 -> 5(S),12(R)-dihydroxy-eicosa-2,8-trans-6,14-cis-tetraenoyl-CoA + H2O2 in the mitochondria. HMR_1270 (EC 1.3.3.6), encoded by Acox3 [MGP_PahariEiJ_G0016933] or Acox1 [MGP_PahariEiJ_G0018563]. PMID 11368003, 9862787.
- 5(S),12(R)-dihydroxy-eicosa-2,8-trans-6,14-cis-tetraenoyl-CoA + H2O -> 3(S),5(S),12(R)-trihydroxy-eicosa-8-trans-6,14-cis-trienoyl-CoA in the mitochondria. HMR_1272 (EC 4.2.1.17), encoded by Echs1 [MGP_PahariEiJ_G0013836] and Ehhadh [MGP_PahariEiJ_G0016300] and Hadha [MGP_PahariEiJ_G0029329]. PMID 11368003, 9862787.
- 3(S),5(S),12(R)-trihydroxy-eicosa-8-trans-6,14-cis-trienoyl-CoA + NAD+ -> 3-oxo-5(S),12(R)-dihydroxy-eicosa-8-trans-6,14-cis-trienoyl-CoA + H+ + NADH in the mitochondria. HMR_1274 (EC 1.1.1.35, 1.1.1.211), encoded by Hadh [MGP_PahariEiJ_G0027087] and Hadha [MGP_PahariEiJ_G0029329] and Hsd17b10 [MGP_PahariEiJ_G0032035]. PMID 11368003, 9862787.
- 3-oxo-5(S),12(R)-dihydroxy-eicosa-8-trans-6,14-cis-trienoyl-CoA + CoA -> 3(S),10(R)-OH-octadeca-6-trans-4,12-cis-trienoyl-CoA + acetyl-CoA in the mitochondria. HMR_1276 (EC 2.3.1.16, 1.1.1.211), encoded by Acaa2 [MGP_PahariEiJ_G0019131] and Hadhb [MGP_PahariEiJ_G0029328] and Hadha [MGP_PahariEiJ_G0029329]. PMID 9862787, 11368003.
- 3(S),10(R)-OH-octadeca-6-trans-4,12-cis-trienoyl-CoA + H2O -> 3(S),10(R)-OH-octadeca-6-trans-4,12-cis-trienoate + CoA + H+ in the mitochondria. HMR_1278 (EC 3.1.2.2), encoded by LOC110323900 [MGP_PahariEiJ_G0028346] or Acot7 [MGP_PahariEiJ_G0029199] or MGP_PahariEiJ_G0029687 or LOC110324525 [MGP_PahariEiJ_G0029688] or LOC110324653 [MGP_PahariEiJ_G0029689] or LOC110324711 [MGP_PahariEiJ_G0029691] or LOC110324526 [MGP_PahariEiJ_G0029692]. PMID 11673457.
- 10,11-dihydro-LTB4-CoA + O2 -> 5(S),12(R)-dihydroxy-eicosa-2,8-trans-6,14-cis-tetraenoyl-CoA + H2O2 in the peroxisome. HMR_1271 (EC 1.3.3.6), encoded by Acox3 [MGP_PahariEiJ_G0016933] or Acox1 [MGP_PahariEiJ_G0018563]. PMID 11368003, 9862787.
- 5(S),12(R)-dihydroxy-eicosa-2,8-trans-6,14-cis-tetraenoyl-CoA + H2O -> 3(S),5(S),12(R)-trihydroxy-eicosa-8-trans-6,14-cis-trienoyl-CoA in the peroxisome. HMR_1273 (EC 4.2.1.17), encoded by (LOC110333969 [MGP_PahariEiJ_G0019494] or Eci2 [MGP_PahariEiJ_G0019495]) and Ehhadh [MGP_PahariEiJ_G0016300] and Eci1 [MGP_PahariEiJ_G0023499] and Hadha [MGP_PahariEiJ_G0029329]. PMID 11368003, 9862787.
- 3(S),5(S),12(R)-trihydroxy-eicosa-8-trans-6,14-cis-trienoyl-CoA + NAD+ -> 3-oxo-5(S),12(R)-dihydroxy-eicosa-8-trans-6,14-cis-trienoyl-CoA + H+ + NADH in the peroxisome. HMR_1275 (EC 1.1.1.35, 1.1.1.211), encoded by (MGP_PahariEiJ_G0015660 or MGP_PahariEiJ_G0015666) and Ehhadh [MGP_PahariEiJ_G0016300] and Hsd17b4 [MGP_PahariEiJ_G0018999]. PMID 11368003, 9862787.
- 3-oxo-5(S),12(R)-dihydroxy-eicosa-8-trans-6,14-cis-trienoyl-CoA + CoA -> 3(S),10(R)-OH-octadeca-6-trans-4,12-cis-trienoyl-CoA + acetyl-CoA in the peroxisome. HMR_1277 (EC 2.3.1.16), encoded by (MGP_PahariEiJ_G0015660 or MGP_PahariEiJ_G0015666) and Myo5b [MGP_PahariEiJ_G0019130]. PMID 9862787, 11368003.
- 3(S),10(R)-OH-octadeca-6-trans-4,12-cis-trienoyl-CoA + H2O -> 3(S),10(R)-OH-octadeca-6-trans-4,12-cis-trienoate + CoA + H+ in the peroxisome. HMR_1279 (EC 3.1.2.2), encoded by LOC110323900 [MGP_PahariEiJ_G0028346] or Acot7 [MGP_PahariEiJ_G0029199] or MGP_PahariEiJ_G0029687 or LOC110324525 [MGP_PahariEiJ_G0029688] or LOC110324653 [MGP_PahariEiJ_G0029689] or LOC110324711 [MGP_PahariEiJ_G0029691] or LOC110324526 [MGP_PahariEiJ_G0029692]. PMID 11673457.
- H+ + leukotriene E4 + NADPH + O2 -> 20-hydroxy-LTE4 + H2O + NADP+ in the peroxisome. HMR_1287 (EC 1.14.13.34), no gene assigned. PMID 12054595.
- 20-hydroxy-LTE4 + NAD+ -> 20-oxo-LTE4 + H+ + NADH in the peroxisome. HMR_1288 (EC 1.1.1.1), encoded by Adhfe1 [MGP_PahariEiJ_G0023882] or Adh7 [MGP_PahariEiJ_G0027127] or LOC110320167 [MGP_PahariEiJ_G0027128] or Adh4 [MGP_PahariEiJ_G0027130] or LOC110319844 [MGP_PahariEiJ_G0027131]. PMID 12054595.
- 20-oxo-LTE4 + H2O + NAD+ -> 20-COOH-LTE4 + 2 H+ + NADH in the peroxisome. HMR_1289 (EC 1.2.1.3), encoded by LOC110331656 [MGP_PahariEiJ_G0017603] or Aldh7a1 [MGP_PahariEiJ_G0019018] or Aldh2 [MGP_PahariEiJ_G0024268] or Aldh9a1 [MGP_PahariEiJ_G0028061] or Aldh1b1 [MGP_PahariEiJ_G0028311]. PMID 12054595.
- 20-COOH-LTE4-CoA + AMP + PPi <-> 20-COOH-LTE4 + ATP + CoA in the peroxisome. HMR_1290 (EC 6.2.1.3), encoded by Acsl5 [MGP_PahariEiJ_G0014571] or Acsbg1 [MGP_PahariEiJ_G0015099] or Acsl6 [MGP_PahariEiJ_G0017491] or Meikin [MGP_PahariEiJ_G0017492] or Acsbg2 [MGP_PahariEiJ_G0020781] or Acsl1 [MGP_PahariEiJ_G0021500] or Slc27a2 [MGP_PahariEiJ_G0025684] or Acsl3 [MGP_PahariEiJ_G0027550] or Acsl4 [MGP_PahariEiJ_G0032005]. PMID 9784915.
- 20-COOH-LTE4-CoA + O2 -> (18E)-20-oxo-20-CoA-LTE4 + H2O2 in the peroxisome. HMR_1291 (EC 1.3.3.6), encoded by Acox3 [MGP_PahariEiJ_G0016933] or Acox1 [MGP_PahariEiJ_G0018563]. PMID 12054595.
- (18E)-20-oxo-20-CoA-LTE4 + H2O -> 18(R)-hydroxy-20-oxo-20-CoA-LTE4 in the peroxisome. HMR_1292 (EC 4.2.1.17), encoded by (LOC110333969 [MGP_PahariEiJ_G0019494] or Eci2 [MGP_PahariEiJ_G0019495]) and Ehhadh [MGP_PahariEiJ_G0016300] and Eci1 [MGP_PahariEiJ_G0023499] and Hadha [MGP_PahariEiJ_G0029329]. PMID 12054595.
- 18(R)-hydroxy-20-oxo-20-CoA-LTE4 + NAD+ -> 20-COOH-18-oxo-LTE4-CoA + H+ + NADH in the peroxisome. HMR_1293 (EC 1.1.1.35, 1.1.1.211), encoded by (MGP_PahariEiJ_G0015660 or MGP_PahariEiJ_G0015666) and Ehhadh [MGP_PahariEiJ_G0016300] and Hsd17b4 [MGP_PahariEiJ_G0018999]. PMID 12054595.
- 20-COOH-18-oxo-LTE4-CoA + CoA -> acetyl-CoA + omega-COOH-dinor-LTE4-CoA in the peroxisome. HMR_1294 (EC 2.3.1.16), encoded by (MGP_PahariEiJ_G0015660 or MGP_PahariEiJ_G0015666) and Myo5b [MGP_PahariEiJ_G0019130]. PMID 12054595.
- 18-COOH-LTE4 + CoA + H+ <-> H2O + omega-COOH-dinor-LTE4-CoA in the peroxisome. HMR_1295 (EC 3.1.2.2), encoded by LOC110323900 [MGP_PahariEiJ_G0028346] or Acot7 [MGP_PahariEiJ_G0029199] or MGP_PahariEiJ_G0029687 or LOC110324525 [MGP_PahariEiJ_G0029688] or LOC110324653 [MGP_PahariEiJ_G0029689] or LOC110324711 [MGP_PahariEiJ_G0029691] or LOC110324526 [MGP_PahariEiJ_G0029692]. PMID 11673457.
- O2 + omega-COOH-dinor-LTE4-CoA -> 18-COOH-(16E)-dinor-LTE5-CoA + H2O2 in the peroxisome. HMR_1296 (EC 1.3.3.6), encoded by MGP_PahariEiJ_G0015660 or MGP_PahariEiJ_G0015666 or Acox3 [MGP_PahariEiJ_G0016933] or Acox1 [MGP_PahariEiJ_G0018563] or Acox2 [MGP_PahariEiJ_G0029959]. PMID 12054595.
- 18-COOH-(15E)-dinor-LTE4-CoA + NADP+ <-> 18-COOH-(16E)-dinor-LTE5-CoA + H+ + NADPH in the peroxisome. HMR_1297 (EC 1.3.1.34), encoded by Decr2 [MGP_PahariEiJ_G0023588] or Decr1 [MGP_PahariEiJ_G0023950]. PMID 12054595.
- 16e-18-oxo-18-CoA-dinor-LTE4 <-> 18-COOH-(15E)-dinor-LTE4-CoA in the peroxisome. HMR_1298 (EC 5.3.3.8), encoded by (LOC110333969 [MGP_PahariEiJ_G0019494] or Eci2 [MGP_PahariEiJ_G0019495]) and Ehhadh [MGP_PahariEiJ_G0016300] and Eci1 [MGP_PahariEiJ_G0023499] and Hadha [MGP_PahariEiJ_G0029329]. PMID 12054595.
- 16e-18-oxo-18-CoA-dinor-LTE4 + H2O -> 16(S)-hydroxy-18-oxo-18-CoA-LTE4 in the peroxisome. HMR_1299 (EC 4.2.1.17), encoded by (LOC110333969 [MGP_PahariEiJ_G0019494] or Eci2 [MGP_PahariEiJ_G0019495]) and Ehhadh [MGP_PahariEiJ_G0016300] and Eci1 [MGP_PahariEiJ_G0023499] and Hadha [MGP_PahariEiJ_G0029329]. PMID 12054595.
- 16(S)-hydroxy-18-oxo-18-CoA-LTE4 + NAD+ -> 16,18-oxo-18-CoA-dinor-LTE4 + H+ + NADH in the peroxisome. HMR_1300 (EC 1.1.1.35, 1.1.1.211), encoded by (MGP_PahariEiJ_G0015660 or MGP_PahariEiJ_G0015666) and Ehhadh [MGP_PahariEiJ_G0016300] and Hsd17b4 [MGP_PahariEiJ_G0018999]. PMID 12054595.
- 16e-18-oxo-18-CoA-dinor-LTE4 + CoA + H2O -> acetyl-CoA + 5 H+ + omega-COOH-tetranor-LTE3-CoA in the peroxisome. HMR_1301 (EC 2.3.1.16), encoded by (MGP_PahariEiJ_G0015660 or MGP_PahariEiJ_G0015666) and Myo5b [MGP_PahariEiJ_G0019130].
- H+ + H2O + omega-COOH-tetranor-LTE3-CoA -> CoA + omega-COOH-tetranor-LTE3 in the peroxisome. HMR_1302 (EC 3.1.2.27, 2.3.1.65), encoded by Acot8 [MGP_PahariEiJ_G0026110] or LOC110323900 [MGP_PahariEiJ_G0028346].
- 3 H+ + O2 + omega-COOH-tetranor-LTE3-CoA -> (13E)-tetranor-16-oxo-16-CoA-LTE4 + H2O2 in the peroxisome. HMR_1303 (EC 1.3.3.6), encoded by Acox3 [MGP_PahariEiJ_G0016933] or Acox1 [MGP_PahariEiJ_G0018563].
- (13E)-tetranor-16-oxo-16-CoA-LTE4 + H2O -> (13E)-tetranor-16-carboxy-LTE4 + CoA + H+ in the peroxisome. HMR_1304 (EC 3.1.2.2), encoded by LOC110323900 [MGP_PahariEiJ_G0028346] or Acot7 [MGP_PahariEiJ_G0029199] or MGP_PahariEiJ_G0029687 or LOC110324525 [MGP_PahariEiJ_G0029688] or LOC110324653 [MGP_PahariEiJ_G0029689] or LOC110324711 [MGP_PahariEiJ_G0029691] or LOC110324526 [MGP_PahariEiJ_G0029692]. PMID 11673457.

Subsystem: Leukotriene metabolism